Solute transport > carrier-mediated transport > OPT family
Citrus clementina, MapMan bin assignment (PLAZA 5.0)

Identifier: 24.2.10
Parent bin: Solute transport > carrier-mediated transport
Child terms with annotated genes: Solute transport > carrier-mediated transport > OPT family > iron chelator transporter (YSL) (8); Solute transport > carrier-mediated transport > OPT family > oligopeptide transporter (OPT) (13)

Solute transport > carrier-mediated transport > OPT family > iron chelator transporter (YSL) (8):
LOC18044419, LOC18046904, Ciclev10003961m.g, LOC18052961, LOC18044420, LOC18048899, LOC18045919, LOC18034048

Solute transport > carrier-mediated transport > OPT family > oligopeptide transporter (OPT) (13):
Ciclev10023765m.g, LOC18051157, LOC18055197, LOC18040281, LOC18049786, LOC18041899, LOC18055198, LOC18055199, LOC18037045, LOC18034148, LOC18047553, LOC18055196, LOC18048387
